One subsystem of Gut microbiome atlas model msp_1777, a genome-scale metabolic model of unclassified Lachnospiraceae (metagenomic species pangenome msp_1777): 5 reactions.
The model file names no subsystems; reactions are grouped by the subsystem or pathway that their identifiers have in BiGG, VMH, KEGG or MetaCyc, so a group may be only a fragment of its pathway.

- H2O + NAD + 2-Chloroethanal => NADH + 2 H+ + Chloroacetic acid in the cytosol. Chloroacetaldehyde:NAD+ oxidoreductase (EC 1.2.1.3), no gene assigned.
- NAD + trans-3-Chloro-2-propene-1-ol <=> NADH + H+ + 3-Chloroallyl aldehyde in the cytosol. trans-3-Chloro-2-propene-1-ol:NAD+ oxidoreductase (EC 1.1.1.1), no gene assigned.
- H2O + 3-Chloroallyl aldehyde => 3 H+ + trans-3-Chloroacrylic acid in the cytosol. rxn03552 (EC 1.2.1.3), no gene assigned.
- NAD + cis-3-Chloro-2-propene-1-ol <=> NADH + H+ + cis-3-Chloroallyl aldehyde in the cytosol. cis-3-Chloro-2-propene-1-ol:NAD+ oxidoreductase (EC 1.1.1.1), no gene assigned.
- H2O + cis-3-Chloroallyl aldehyde => 3 H+ + cis-3-Chloroacrylic acid in the cytosol. rxn06890 (EC 1.2.1.3), no gene assigned.

Subsystem: Chloroalkane and chloroalkene degradation